Viral life cycle - HIV-1 - Paludibaculum fermentans
KEGG pathway pfer03250
Organism: Paludibaculum fermentans (Prokaryotes > Bacteria > Acidobacteriota > Paludibaculum)
Derived from the reference map by orthology, which does not show that the pathway is active here.
Class: Genetic Information Processing > Information processing in viruses

## Genes
- IRI77_35865: peptidylprolyl isomerase [K03767; EC 5.2.1.8]
- IRI77_06980: peptidylprolyl isomerase [K03767; EC 5.2.1.8]
- IRI77_25075: peptidylprolyl isomerase [K03767; EC 5.2.1.8]
- IRI77_25080: peptidylprolyl isomerase [K03767; EC 5.2.1.8]
